Pathway: Nicotinate and nicotinamide metabolism - Helicobacter bizzozeronii
KEGG pathway hbi00760
Organism: Helicobacter bizzozeronii (Prokaryotes > Bacteria > Campylobacterota > Helicobacter)
Genes are placed on KEGG's reference pathway by orthology. The organism may not use every step.
Class: Metabolism > Metabolism of cofactors and vitamins

[NAD biosynthesis, aspartate => quinolinate => NAD (module M00115, partly present)]
1. L-Aspartate => Iminoaspartate. Reaction R00481 or R07410 or R07407. No gene is listed for this step.
2. Iminoaspartate => Quinolinate. Quinolinate + 2 H2O + Orthophosphate <=> Iminoaspartate + Glycerone phosphate (R04292, EC 2.5.1.72). Catalysed by quinolinate synthase: HBZC1_11650.
3. Quinolinate => Nicotinate D-ribonucleotide. Nicotinate D-ribonucleotide + Diphosphate + CO2 <=> Quinolinate + 5-Phospho-alpha-D-ribose 1-diphosphate (R03348, EC 2.4.2.19). Catalysed by nicotinate-nucleotide pyrophosphorylase (carboxylating): HBZC1_11640.
4. Nicotinate D-ribonucleotide <=> Deamino-NAD+. ATP + Nicotinate D-ribonucleotide <=> Diphosphate + Deamino-NAD+ (R03005, EC 2.7.7.18). Catalysed by nicotinate-nucleotide adenylyltransferase: HBZC1_14700.
5. Deamino-NAD+ => NAD+. ATP + Deamino-NAD+ + Ammonia <=> AMP + Diphosphate + NAD+ (R00189, EC 6.3.1.5). Catalysed by NAD+ synthase: HBZC1_05390.

[Further reactions]
  Succinate semialdehyde => Succinate. Succinate semialdehyde + NAD+ + H2O <=> Succinate + NADH + H+ (R00713, EC 1.2.1.16). Catalysed by succinate-semialdehyde dehydrogenase / glutarate-semialdehyde dehydrogenase: HBZC1_12330.
  Succinate semialdehyde => Succinate. Succinate semialdehyde + NADP+ + H2O <=> Succinate + NADPH + H+ (R00714, EC 1.2.1.16, 1.2.1.79). Catalysed by succinate-semialdehyde dehydrogenase / glutarate-semialdehyde dehydrogenase: HBZC1_12330.
  Nicotinate D-ribonucleotide => Nicotinate D-ribonucleoside. Nicotinate D-ribonucleotide + H2O <=> Nicotinate D-ribonucleoside + Orthophosphate (R03346, EC 3.1.3.5). Catalysed by 5'/3'-nucleotidase: HBZC1_05320.
  Nicotinamide D-ribonucleotide <=> NAD+. ATP + Nicotinamide D-ribonucleotide <=> Diphosphate + NAD+ (R00137, EC 2.7.7.18). Catalysed by nicotinate-nucleotide adenylyltransferase: HBZC1_14700.
  NAD+ => NADP+. ATP + NAD+ <=> ADP + NADP+ (R00104, EC 2.7.1.23). Catalysed by NAD+ kinase: HBZC1_11840.
  Nicotinamide D-ribonucleotide => Nicotinamide-beta-riboside. Nicotinamide D-ribonucleotide + H2O <=> Nicotinamide-beta-riboside + Orthophosphate (R02323, EC 3.1.3.5). Catalysed by 5'/3'-nucleotidase: HBZC1_05320.
